Flagellar assembly - Isoalcanivorax pacificus
KEGG pathway apac02040
Organism: Isoalcanivorax pacificus (Prokaryotes > Bacteria > other Gammaproteobacteria > Isoalcanivorax)
The steps and any description are KEGG's general ones. This genome's genes are matched to them by orthology.
Class: Cellular Processes > Cell motility

[Genes]
S7S_14690: flagellar hook-basal body complex protein (FliE) [K02408]
S7S_14695: flagellar MS-ring protein [K02409]
S7S_14700: flagellar motor switch protein G [K02410]
S7S_14705: flagellar assembly protein FliH [K02411]
S7S_14710: ATPase FliI/YscN [K02412; EC 7.4.2.8]
S7S_14715: flagellar protein FliJ [K02413]
S7S_14720: flagellar hook-length control protein FliK [K02414]
S7S_14725: flagellar basal body-associated protein FliL [K02415]
S7S_14730: flagellar motor switch protein FliM [K02416]
S7S_14735: flagellar motor switch protein [K02417]
S7S_14740: hypothetical protein [K02418]
S7S_14745: flagellar biosynthetic protein [K02419]
S7S_14750: flagellar biosynthetic fliq transmembrane protein [K02420]
S7S_14755: flagellar biosynthetic protein FliR [K02421]
S7S_14565: flagellar protein [K03516]
S7S_14570: flagellar biosynthesis protein A [K02400]
S7S_14580: flagellar biosynthesis protein FlhB [K02401]
S7S_14825: flagellar basal body P-ring biosynthesis protein FlgA [K02386]
S7S_14820: flagellar basal-body rod protein FlgB [K02387]
flgC (S7S_14815): flagellar basal body rod protein FlgC [K02388]
flgD (S7S_14810): flagellar basal body rod modification protein [K02389]
S7S_14805: flagellar basal body rod protein [K02390]
S7S_14800: flagellar basal body rod protein FlgF [K02391]
S7S_14795: flagellar basal body rod protein FlgG [K02392]
S7S_14790: flagellar basal body L-ring protein [K02393]
flgI (S7S_14785): flagellar basal body P-ring protein [K02394]
S7S_14780: peptidoglycan hydrolase FlgJ-like (Muramidase FlgJ) [K02395]
S7S_14775: flagellar hook-associated protein [K02396]
flgL (S7S_14770): flagellar hook-associated protein FlgL [K02397]
S7S_14675: flagellin [K02406]
S7S_14665: flagellar hook-associated 2-like protein [K02407]
S7S_14660: flagellar protein FliS [K02422]
S7S_14655: flagellar protein [K02423]
S7S_14630: flagellar motor protein [K02556]
S7S_14625: flagellar motor protein MotB [K02557]
S7S_14830: anti-sigma-28 factor [K02398]
S7S_14835: flagella synthesis protein [K02399]
S7S_15035: RNA polymerase sigma factor [K03086]
S7S_14640: putative flagellar transcriptional activator transcription regulator protein [K02403]
S7S_14635: transcriptional activator FlhC [K02402]
S7S_04550: RNA polymerase sigma-54 factor [K03092]
S7S_14560: RNA polymerase sigma factor [K02405]
